CDP-diacylglycerol biosynthesis in Bradyrhizobium pachyrhizi

Class: Phospholipid metabolism. Proteins placed by automatic annotation (unreviewed entries).

Sub-pathway: CDP-diacylglycerol from sn-glycerol 3-phosphate
Step 3 of 3: phosphatidate cytidylyltransferase (EC 2.7.7.41). Genes: GPL21_03930 (A0A844SAD2)
  a 1,2-diacyl-sn-glycero-3-phosphate + CTP + H(+) = a CDP-1,2-diacyl-sn-glycerol + diphosphate [RHEA:16229]
